Chloroalkane and chloroalkene degradation - Limosilactobacillus mucosae
KEGG pathway lmu00625
Organism: Limosilactobacillus mucosae (Prokaryotes > Bacteria > Bacilli > Limosilactobacillus)
Derived from the reference map by orthology, which does not show that the pathway is active here.
Class: Metabolism > Xenobiotics biodegradation and metabolism

## Reactions
* Chloroacetic acid => Glycolate. Chloroacetic acid + H2O <=> Glycolate + Hydrochloric acid (R05287, EC 3.8.1.2). Catalysed by 2-haloacid dehalogenase: LBLM1_09175.
* trans-3-Chloro-2-propene-1-ol => trans-3-Chloroallyl aldehyde. trans-3-Chloro-2-propene-1-ol + NAD+ <=> trans-3-Chloroallyl aldehyde + NADH + H+ (R05233, EC 1.1.1.1). Catalysed by acetaldehyde dehydrogenase / alcohol dehydrogenase: LBLM1_09530; alcohol dehydrogenase, propanol-preferring: LBLM1_01140, LBLM1_01450.
* cis-3-Chloro-2-propene-1-ol => cis-3-Chloroallyl aldehyde. cis-3-Chloro-2-propene-1-ol + NAD+ <=> cis-3-Chloroallyl aldehyde + NADH + H+ (R05234, EC 1.1.1.1). Catalysed by acetaldehyde dehydrogenase / alcohol dehydrogenase: LBLM1_09530; alcohol dehydrogenase, propanol-preferring: LBLM1_01140, LBLM1_01450.
